Thiamine diphosphate biosynthesis in Saltatorellus ferox

Class: Cofactor biosynthesis. Proteins placed by automatic annotation (unreviewed entries).

Sub-pathway: thiamine phosphate from 4-amino-2-methyl-5-diphosphomethylpyrimidine and 4-methyl-5-(2-phosphoethyl)-thiazole
Step 1 of 1: thiamine phosphate synthase (EC 2.5.1.3). Genes: thiE_2 (Poly30_42460, A0A518EX85)
  2-[(2R,5Z)-2-carboxy-4-methylthiazol-5(2H)-ylidene]ethyl phosphate + 4-amino-2-methyl-5-(diphosphooxymethyl)pyrimidine + 2 H(+) = thiamine phosphate + CO2 + diphosphate [RHEA:47844]
  4-methyl-5-(2-phosphooxyethyl)-thiazole + 4-amino-2-methyl-5-(diphosphooxymethyl)pyrimidine + H(+) = thiamine phosphate + diphosphate [RHEA:22328]
  2-(2-carboxy-4-methylthiazol-5-yl)ethyl phosphate + 4-amino-2-methyl-5-(diphosphooxymethyl)pyrimidine + 2 H(+) = thiamine phosphate + CO2 + diphosphate [RHEA:47848]

Sub-pathway: thiamine diphosphate from thiamine phosphate
Step 1 of 1: thiamine-phosphate kinase (EC 2.7.4.16). Genes: thiL (Poly30_29070, A0A518ETG9)
  thiamine phosphate + ATP = thiamine diphosphate + ADP [RHEA:15913]

Not placed at a step:
Member: phosphomethylpyrimidine synthase (EC 4.1.99.17). Genes: thiC (Poly30_36680, A0A518EVK8)
  5-amino-1-(5-phospho-beta-D-ribosyl)imidazole + S-adenosyl-L-methionine = 4-amino-2-methyl-5-(phosphooxymethyl)pyrimidine + CO + 5'-deoxyadenosine + formate + L-methionine + 3 H(+) [RHEA:24840]
Member: thiazole synthase (EC 2.8.1.10). Genes: thiG (Poly30_41540, A0A518EX12)
  [ThiS sulfur-carrier protein]-C-terminal-Gly-aminoethanethioate + 2-iminoacetate + 1-deoxy-D-xylulose 5-phosphate = [ThiS sulfur-carrier protein]-C-terminal Gly-Gly + 2-[(2R,5Z)-2-carboxy-4-methylthiazol-5(2H)-ylidene]ethyl phosphate + 2 H2O + H(+) [RHEA:26297]
